Porphyrin metabolism - Endozoicomonas euniceicola
KEGG pathway eei00860
Organism: Endozoicomonas euniceicola (Prokaryotes > Bacteria > other Gammaproteobacteria > Endozoicomonas)
The steps and any description are KEGG's general ones. This genome's genes are matched to them by orthology.
Class: Metabolism > Metabolism of cofactors and vitamins

Porphyrins are a group of chemical compounds with the backbone ring structure consisting of four linked pyrrole units. Metal complexes of porphyrins, as well as those of corrinoids with the one-carbon shorter ring structure, play important biological roles. They include iron-containing heme, magnesium-containing chlorophyll, nickel-containing coenzyme F430 and cobalt-containing cobamide (such as vitamin B12 coenzyme) as shown in this map.

## Heme biosynthesis, plants and bacteria, glutamate => heme (module M00121, partly present)
1) L-Glutamate => L-Glutamyl-tRNA(Glu). tRNA(Glu) + L-Glutamate + ATP <=> L-Glutamyl-tRNA(Glu) + Diphosphate + AMP (R05578, EC 6.1.1.17). Catalysed by glutamyl-tRNA synthetase: gltX (NX720_19100).
2) L-Glutamyl-tRNA(Glu) => (S)-4-Amino-5-oxopentanoate. L-Glutamyl-tRNA(Glu) + NADPH + H+ <=> (S)-4-Amino-5-oxopentanoate + tRNA(Glu) + NADP+ (R04109, EC 1.2.1.70). Catalysed by glutamyl-tRNA reductase: hemA (NX720_18200).
3) (S)-4-Amino-5-oxopentanoate => 5-Aminolevulinate. 5-Aminolevulinate <=> (S)-4-Amino-5-oxopentanoate (R02272, EC 5.4.3.8). Catalysed by glutamate-1-semialdehyde 2,1-aminomutase: hemL (NX720_14380).
4) 5-Aminolevulinate => Porphobilinogen. 2 5-Aminolevulinate <=> Porphobilinogen + 2 H2O (R00036, EC 4.2.1.24). Catalysed by porphobilinogen synthase: hemB (NX720_12540).
5) Porphobilinogen => Hydroxymethylbilane. 4 Porphobilinogen + H2O <=> Hydroxymethylbilane + 4 Ammonia (R00084, EC 2.5.1.61). Catalysed by hydroxymethylbilane synthase: hemC (NX720_08825).
6) Hydroxymethylbilane => Uroporphyrinogen III. Reaction R03165. No gene is listed for this step.
7) Uroporphyrinogen III => Coproporphyrinogen III. Uroporphyrinogen III <=> Coproporphyrinogen III + 4 CO2 (R03197, EC 4.1.1.37). Catalysed by uroporphyrinogen decarboxylase: hemE (NX720_17555).
8) Coproporphyrinogen III => Protoporphyrinogen IX. Coproporphyrinogen III + Oxygen <=> Protoporphyrinogen IX + 2 CO2 + 2 H2O (R03220, EC 1.3.3.3). Catalysed by coproporphyrinogen III oxidase: hemF (NX720_10740). Alternatively: Coproporphyrinogen III + 2 S-Adenosyl-L-methionine <=> Protoporphyrinogen IX + 2 CO2 + 2 L-Methionine + 2 5'-Deoxyadenosine (R06895, EC 1.3.98.3). Catalysed by oxygen-independent coproporphyrinogen III oxidase: hemN (NX720_03845).
9) Protoporphyrinogen IX => Protoporphyrin. Protoporphyrinogen IX + 3 Quinone <=> Protoporphyrin + 3 Hydroquinone (R09489, EC 1.3.5.3). Catalysed by menaquinone-dependent protoporphyrinogen oxidase: hemG (NX720_03475). Alternatively: Protoporphyrinogen IX + 3 Acceptor <=> Protoporphyrin + 3 Reduced acceptor (R12605, EC 1.3.99.-). Catalysed by protoporphyrinogen IX oxidase: hemJ (NX720_05540).
10) Protoporphyrin => Heme. Protoporphyrin + Fe2+ <=> Heme + 2 H+ (R00310, EC 4.98.1.1). Catalysed by protoporphyrin/coproporphyrin ferrochelatase: hemH (NX720_18170).

## Siroheme biosynthesis, glutamyl-tRNA => siroheme (module M00846, partly present)
1) L-Glutamyl-tRNA(Glu) => (S)-4-Amino-5-oxopentanoate. Reaction R04109 (hemA), as in step 2 of module M00121.
2) (S)-4-Amino-5-oxopentanoate => 5-Aminolevulinate. Reaction R02272 (hemL), as in step 3 of module M00121.
3) 5-Aminolevulinate => Porphobilinogen. Reaction R00036 (hemB), as in step 4 of module M00121.
4) Porphobilinogen => Hydroxymethylbilane. Reaction R00084 (hemC), as in step 5 of module M00121.
5) Hydroxymethylbilane => Uroporphyrinogen III. Reaction R03165. No gene is listed for this step.
6) Uroporphyrinogen III => Precorrin 2. 2 S-Adenosyl-L-methionine + Uroporphyrinogen III <=> 2 S-Adenosyl-L-homocysteine + Precorrin 2 (R03194, EC 2.1.1.107). Catalysed by uroporphyrin-III C-methyltransferase / precorrin-2 dehydrogenase / sirohydrochlorin ferrochelatase: cysG (NX720_08425).
7) Precorrin 2 => Sirohydrochlorin. Precorrin 2 + NAD+ <=> Sirohydrochlorin + NADH + H+ (R03947, EC 1.3.1.76). Catalysed by uroporphyrin-III C-methyltransferase / precorrin-2 dehydrogenase / sirohydrochlorin ferrochelatase: cysG.
8) Sirohydrochlorin => Siroheme. Siroheme + 2 H+ <=> Fe2+ + Sirohydrochlorin (R02864, EC 4.99.1.4). Catalysed by uroporphyrin-III C-methyltransferase / precorrin-2 dehydrogenase / sirohydrochlorin ferrochelatase: cysG.

## Further reactions
Hydrogenobyrinate a,c diamide => Cob(II)yrinate a,c diamide. Hydrogenobyrinate a,c diamide + Cobalt ion + ATP + H2O <=> Cob(II)yrinate a,c diamide + Orthophosphate + ADP + H+ (R05227, EC 6.6.1.2). Catalysed by cobaltochelatase CobS: NX720_24500.
Cob(II)yrinate a,c diamide => Adenosyl cobyrinate a,c diamide. 2 ATP + 2 Cob(II)yrinate a,c diamide + [Reduced NADPH---hemoprotein reductase] <=> 2 Triphosphate + 2 Adenosyl cobyrinate a,c diamide + [Oxidized NADPH---hemoprotein reductase] (R12184, EC 2.5.1.17). Catalysed by cob(I)alamin adenosyltransferase: NX720_17190.
Adenosyl cobyrinate a,c diamide => Adenosyl cobyrinate hexaamide. Adenosyl cobyrinate a,c diamide + 4 L-Glutamine + 4 ATP + 4 H2O <=> Adenosyl cobyrinate hexaamide + 4 L-Glutamate + 4 Orthophosphate + 4 ADP (R05225, EC 6.3.5.10). Catalysed by adenosylcobyric acid synthase: NX720_24090.
Coproporphyrin III => Fe-coproporphyrin III. Fe-coproporphyrin III + 2 H+ <=> Coproporphyrin III + Fe2+ (R11329, EC 4.99.1.9). Catalysed by protoporphyrin/coproporphyrin ferrochelatase: hemH.
Cob(I)yrinate a,c diamide => Adenosyl cobyrinate a,c diamide. Cob(I)yrinate a,c diamide + ATP <=> Adenosyl cobyrinate a,c diamide + Triphosphate (R05220, EC 2.5.1.17). Catalysed by cob(I)alamin adenosyltransferase: NX720_17190.
Uroporphyrinogen I => Coproporphyrinogen I. Uroporphyrinogen I <=> Coproporphyrinogen I + 4 CO2 (R04972, EC 4.1.1.37). Catalysed by uroporphyrinogen decarboxylase: hemE.
Fe2+ => Fe3+. Oxygen + 4 Fe2+ + 4 H+ <=> 4 Fe3+ + 2 H2O (R00078, EC 1.16.3.1). Catalysed by bacterioferritin: bfr (NX720_16105).
Heme => Heme O. Heme + H2O + trans,trans-Farnesyl diphosphate <=> Heme O + Diphosphate (R07411, EC 2.5.1.141). Catalysed by heme o synthase: cyoE (NX720_10590).
Heme O => Heme A. Heme O + H2O + 2 Acceptor <=> Heme A + 2 Reduced acceptor (R07412, EC 1.17.99.9). Catalysed by heme a synthase: NX720_10595.
Heme => Biliverdin-IX-delta + Fe2+. Heme + 3 Reduced acceptor + 3 Oxygen <=> Biliverdin-IX-delta + CO + Fe2+ + 3 Acceptor + 3 H2O (R11816, EC 1.14.99.58). Catalysed by heme oxygenase (biliverdin-IX-beta and delta-forming): NX720_05890.
Heme => Biliverdin-IX-beta + Fe2+. Heme + 3 Reduced acceptor + 3 Oxygen <=> Biliverdin-IX-beta + CO + Fe2+ + 3 Acceptor + 3 H2O (R11817, EC 1.14.99.58). Catalysed by heme oxygenase (biliverdin-IX-beta and delta-forming): NX720_05890.
Cob(I)alamin => Cobamide coenzyme. ATP + Cob(I)alamin <=> Triphosphate + Cobamide coenzyme (R01492, EC 2.5.1.17). Catalysed by cob(I)alamin adenosyltransferase: NX720_17190.
Cobinamide => Adenosyl cobinamide. ATP + Cobinamide <=> Triphosphate + Adenosyl cobinamide (R07268, EC 2.5.1.17). Catalysed by cob(I)alamin adenosyltransferase: NX720_17190.

## Compounds on the reference map, across all species
L-Glutamate; Heme; Glycine; L-Threonine; Cobamide coenzyme; 5-Aminolevulinate; Bilirubin; Biliverdin; Cytochrome c; Cob(II)alamin; Siroheme; Cob(I)alamin; Porphobilinogen; Aquacob(III)alamin; Hydroxymethylbilane; Uroporphyrinogen III; Protoporphyrinogen IX; Hemoglobin; Chlorophyllide; Protoporphyrin; Precorrin 2; Uroporphyrin III; 4,5-Dioxopentanoate; Cyanocobalamin; Protochlorophyllide; L-Glutamyl-tRNA(Glu); Transferrin[Fe(II)]2; Dimethylbenzimidazole; Transferrin[Fe(III)]2; (R)-1-Aminopropan-2-ol; Coproporphyrinogen III; Aminoimidazole ribotide; Magnesium protoporphyrin; (S)-4-Amino-5-oxopentanoate; D-1-Aminopropan-2-ol O-phosphate; Magnesium protoporphyrin monomethyl ester; N1-(5-Phospho-alpha-D-ribosyl)-5,6-dimethylbenzimidazole; Chlorophyll a; Chlorophyll b; Uroporphyrinogen I; Uroporphyrin I; Coproporphyrinogen I; Coproporphyrin I; Coproporphyrin III; Precorrin 3A; Cobyrinate; Cobinamide; alpha-Ribazole; Coenzyme F430; Sirohydrochlorin; Apoferritin; Apotransferrin; Oxyhemoglobin; Myoglobin; Cytochrome a; Catalase; Peroxidase; (3Z)-Phycocyanobilin; Bilirubin beta-diglucuronide; L-Urobilinogen; I-Urobilinogen; D-Urobilinogen; L-Urobilin; Urobilin; D-Urobilin; Pheophytin a; Bacteriopheophytin; (3Z)-Phycoerythrobilin; (3Z)-Phytochromobilin; Precorrin 6Y; Precorrin 6X; Hydrogenobyrinate; Precorrin 3B; Precorrin 4; Precorrin 8X; Precorrin 5; Hydrogenobyrinate a,c diamide; Cob(II)yrinate a,c diamide; Cob(I)yrinate a,c diamide; Adenosyl cobyrinate a,c diamide; Adenosyl cobyrinate hexaamide; Adenosyl cobinamide; Adenosyl cobinamide phosphate; Adenosine-GDP-cobinamide; Bacteriochlorophyll a; Bacteriochlorophyll b; Cobalt-sirohydrochlorin; Cobalt-precorrin 4; Cobalt-precorrin 6; Cobalt-dihydro-precorrin 6; Cobalt-precorrin 8; 15,16-Dihydrobiliverdin; 13(1)-Hydroxy-magnesium-protoporphyrin IX 13-monomethyl ester; 13(1)-Oxo-magnesium-protoporphyrin IX 13-monomethyl ester; Divinylprotochlorophyllide; Divinyl chlorophyllide a; Divinylchlorophyll a; Zn-Bacteriochlorophyll a; L-Threonine O-3-phosphate; Fe2+; Fe3+; Heme A; Heme O; Cobalt-precorrin 5A; Cobalt-precorrin 5B; Cobalt-precorrin 7; 7(1)-Hydroxychlorophyllide a; Chlorophyllide b; Cobalt-factor III; Pheophorbide a; Red chlorophyll catabolite; Pyropheophorbide a; Primary fluorescent chlorophyll catabolite; 7(1)-Hydroxychlorophyll a; 3-Vinylbacteriochlorophyllide a; 3-Hydroxyethylbacteriochlorophyllide a; 3-Hydroxyethylchlorophyllide a; Bacteriochlorophyllide a; Bacteriochlorophyllide b; 8-Ethyl-12-methyl-3-vinylbacteriochlorophyllide d; Bacteriochlorophyllide d; Bacteriochlorophyllide c; Bacteriochlorophyll d; Bacteriochlorophyll c; Ferritin; 5-Oxo-delta-bilirubin; Geranylgeranyl bacteriochlorophyllide a; Fe-coproporphyrin III; 8,12-Diethyl-3-vinylbacteriochlorophyllide d; 12-Ethyl-8-propyl-3-vinylbacteriochlorophyllide d; 12-Ethyl-8-isobutyl-3-vinylbacteriochlorophyllide d; 8-Ethyl-12-methylbacteriochlorophyllide d; 8,12-Diethylbacteriochlorophyllide d; 12-Ethyl-8-propylbacteriochlorophyllide d; 12-Ethyl-8-isobutylbacteriochlorophyllide d; Geranylgeranyl bacteriochlorophyllide b; Nickel-sirohydrochlorin; Nickel-sirohydrochlorin a,c-diamide; 15,17(3)-Seco-F430-17(3)-acid; Bacteriochlorophyllide e; Biliverdin-IX-delta; Biliverdin-IX-beta; 5-Hydroxybenzimidazole; 12,18-Didecarboxysiroheme; Dihydro-heme d1; Heme d1; 5-Methoxybenzimidazole; 5-Methoxy-6-methylbenzimidazole

## Related pathways
Purine metabolism; Alanine, aspartate and glutamate metabolism; Glycine, serine and threonine metabolism; Riboflavin metabolism
